MapMan bin: Cytoskeleton organisation > microtubular network > Kinesin microtubule-based motor protein activities
Species: Arabidopsis thaliana
Database: MapMan bin assignment (MapMan store resource 532)
Identifier: 20.1.3
Parent bin: Cytoskeleton organisation > microtubular network
Child terms with annotated genes: Cytoskeleton organisation > microtubular network > Kinesin microtubule-based motor protein activities > motor protein (Kinesin-1) (1); Cytoskeleton organisation > microtubular network > Kinesin microtubule-based motor protein activities > motor protein (Kinesin-12) (6); Cytoskeleton organisation > microtubular network > Kinesin microtubule-based motor protein activities > motor protein (Kinesin-13) (2); Cytoskeleton organisation > microtubular network > Kinesin microtubule-based motor protein activities > motor protein (Kinesin-14) (21); Cytoskeleton organisation > microtubular network > Kinesin microtubule-based motor protein activities > motor protein (Kinesin-U) (3); Cytoskeleton organisation > microtubular network > Kinesin microtubule-based motor protein activities > motor protein (Kinesin-4) (3); Cytoskeleton organisation > microtubular network > Kinesin microtubule-based motor protein activities > motor protein (Kinesin-5) (4); Cytoskeleton organisation > microtubular network > Kinesin microtubule-based motor protein activities > motor protein (Kinesin-6) (1); Cytoskeleton organisation > microtubular network > Kinesin microtubule-based motor protein activities > motor protein (Kinesin-7) (15); Cytoskeleton organisation > microtubular network > Kinesin microtubule-based motor protein activities > motor protein (Kinesin-8) (2); Cytoskeleton organisation > microtubular network > Kinesin microtubule-based motor protein activities > motor protein (Kinesin-10) (3)

Cytoskeleton organisation > microtubular network > Kinesin microtubule-based motor protein activities > motor protein (Kinesin-1) (1):
- AT3G63480 (ATP binding microtubule motor family protein)

Cytoskeleton organisation > microtubular network > Kinesin microtubule-based motor protein activities > motor protein (Kinesin-12) (6):
- POK1 (phragmoplast orienting kinesin 1)
- AT3G20150 (Kinesin motor family protein)
- AT3G44050 (P-loop containing nucleoside triphosphate hydrolases superfamily protein)
- POK2 (phragmoplast orienting kinesin 2)
- PAKRP1 (phragmoplast-associated kinesin-related protein 1)
- KINESIN-12B (phragmoplast-associated kinesin-related protein)

Cytoskeleton organisation > microtubular network > Kinesin microtubule-based motor protein activities > motor protein (Kinesin-13) (2):
- AT3G16060 (ATP binding microtubule motor family protein)
- KINESIN-13A (P-loop containing nucleoside triphosphate hydrolases superfamily protein)

Cytoskeleton organisation > microtubular network > Kinesin microtubule-based motor protein activities > motor protein (Kinesin-14) (21):
AT1G09170 AT1G18410 AT1G55550 AT1G63640 AT1G72250 AT1G73860 AT2G22610 AT2G47500 AT3G10310 AT5G27550 AT5G27950 AT5G41310 ATK1 ATK2 ATK3 ATK4 ATK5 KAC1 KAC2 KP1 ZWI

Cytoskeleton organisation > microtubular network > Kinesin microtubule-based motor protein activities > motor protein (Kinesin-U) (3):
- MRH2 (Armadillo/beta-catenin repeat family protein / kinesin motor family protein)
- ARK3 (armadillo repeat kinesin 3)
- ARK2 (armadillo repeat kinesin 2)

Cytoskeleton organisation > microtubular network > Kinesin microtubule-based motor protein activities > motor protein (Kinesin-4) (3):
AT5G60930, FRA1, KICP-02

Cytoskeleton organisation > microtubular network > Kinesin microtubule-based motor protein activities > motor protein (Kinesin-5) (4):
AT2G37420, AT2G28620, AT3G45850, AT2G36200

Cytoskeleton organisation > microtubular network > Kinesin microtubule-based motor protein activities > motor protein (Kinesin-6) (1):
AT1G20060

Cytoskeleton organisation > microtubular network > Kinesin microtubule-based motor protein activities > motor protein (Kinesin-7) (15):
- AT4G38950 (ATP binding microtubule motor family protein)
- AT5G06670 (P-loop containing nucleoside triphosphate hydrolases superfamily protein)
- AT1G21730 (P-loop containing nucleoside triphosphate hydrolases superfamily protein)
- ZCF125 (P-loop containing nucleoside triphosphate hydrolases superfamily protein)
- AT3G10180 (P-loop containing nucleoside triphosphate hydrolases superfamily protein)
- HIK (ATP binding microtubule motor family protein)
- AT5G42490 (ATP binding microtubule motor family protein)
- AT4G39050 (Kinesin motor family protein)
- AT3G51150 (ATP binding microtubule motor family protein)
- AT3G12020 (P-loop containing nucleoside triphosphate hydrolases superfamily protein)
- AT2G21380 (Kinesin motor family protein)
- AT4G24170 (ATP binding microtubule motor family protein)
- AT5G66310 (ATP binding microtubule motor family protein)
- TES (ATP binding microtubule motor family protein)
- AT2G21300 (ATP binding microtubule motor family protein)

Cytoskeleton organisation > microtubular network > Kinesin microtubule-based motor protein activities > motor protein (Kinesin-8) (2):
AT1G18550 AT3G49650

Cytoskeleton organisation > microtubular network > Kinesin microtubule-based motor protein activities > motor protein (Kinesin-10) (3):
AT4G14330 AT5G02370 AT5G23910
